Organism: Trifolium pratense
Source: MapMan bin assignment (PLAZA 5.0)

Genes assigned to this bin (1):
- TPR.G5057

MapMan bin: Photosynthesis > photophosphorylation > chlororespiration > NADH dehydrogenase-like (NDH) complex > electron donor-binding subcomplex E > component NdhV
Identifier: 1.1.8.1.5.4
Parent bin: Photosynthesis > photophosphorylation > chlororespiration > NADH dehydrogenase-like (NDH) complex > electron donor-binding subcomplex E
